Carnitine biosynthesis in Mesorhizobium kowhaii

Class: Amine and polyamine biosynthesis. Proteins placed by automatic annotation (unreviewed entries).

Member: trimethyllysine dioxygenase (EC 1.14.11.8). Genes: B5V02_29830 (A0A2W7C0C3)
  N(6),N(6),N(6)-trimethyl-L-lysine + 2-oxoglutarate + O2 = (3S)-3-hydroxy-N(6),N(6),N(6)-trimethyl-L-lysine + succinate + CO2 [RHEA:14181]
